Organism: Bos taurus

Ligands in cell-cell communication lists:
BTC (Probetacellulin): listed by ConnectomeDB2025; inferred from the human pair; PMID 21897861, 25086039
EFNB1: listed by ConnectomeDB2025; inferred from the human pair; PMID 22279592
EGF: listed by ConnectomeDB2025; inferred from the human pair; PMID 12093292
HBEGF: listed by ConnectomeDB2025; inferred from the human pair; PMID 12958167
L1CAM: listed by ConnectomeDB2025; inferred from the human pair; PMID 22815787
LOC615045: listed by ConnectomeDB2025; inferred from the human pair; PMID 28440478
NRG1: listed by ConnectomeDB2025; inferred from the human pair; PMID 1350381, 7514177
NRG3: listed by ConnectomeDB2025; inferred from the human pair; PMID 9772300
TGFA: listed by ConnectomeDB2025; inferred from the human pair; PMID 10918572

Receptor: ERBB2